Glutamate biosynthesis V

Organism: Olea europaea
Source: Plant Reactome R-OEU-1119420; GO: L-glutamate biosynthetic process (GO:0097054)

Inferred computationally, by protein orthology, from the curated rice pathway; names of forms and residue numbers follow that pathway's proteins.

Parent pathway: Amino acid biosynthesis

Steps:

(1) L-glutamine+2-oxaloglutarate+ 2 reduced ferredoxins->2 L-glutamate+2 oxidized ferredoxins
Reaction: 2 a reduced ferredoxin + L-Gln + 2OG → 2 L-Glu + 2 an oxidized ferredoxin
Compartment: plastid stroma
Catalysed by: OE9A068931, glutamate synthase (ferredoxin) activity (EC 1.4.7.1)
Where:
  L-Gln = L-glutamine zwitterion
  2OG = 2-oxoglutarate(2-)
  L-Glu = L-glutamate(1-)
Follows, from another pathway: Formation of L-Gln from L-Glu in cytosol (in Glutamine biosynthesis I)

Members (1): OE9A068931